Galactose metabolism in Pyricularia grisea

Class: Carbohydrate metabolism. Proteins placed by automatic annotation (unreviewed entries).

Member: galactokinase (EC 2.7.1.6). Genes: PgNI_06617 (A0A6P8B449)
  alpha-D-galactose + ATP = alpha-D-galactose 1-phosphate + ADP + H(+) [RHEA:13553]
Member: UDP-glucose--hexose-1-phosphate uridylyltransferase (EC 2.7.7.12). Genes: PgNI_01198 (A0A6P8BJ91)
  alpha-D-galactose 1-phosphate + UDP-alpha-D-glucose = alpha-D-glucose 1-phosphate + UDP-alpha-D-galactose [RHEA:13989]
Member: UDP-glucose 4-epimerase (EC 5.1.3.2). Genes: PgNI_03562 (A0A6P8BEW4)
  UDP-alpha-D-glucose = UDP-alpha-D-galactose [RHEA:22168]
